Organism: Sphingobacterium nematocida. Proteins placed by automatic annotation (unreviewed entries).

Sub-pathway: chorismate from D-erythrose 4-phosphate and phosphoenolpyruvate
Step 3 of 7: 3-dehydroquinate dehydratase (EC 4.2.1.10). Genes: aroQ (SAMN05660841_01125, A0A1T5C4J7)
  3-dehydroquinate = 3-dehydroshikimate + H2O [RHEA:21096]
Step 5 of 7: shikimate kinase (EC 2.7.1.71). Genes: aroK (SAMN05660841_03605, A0A1T5FXA0)
  shikimate + ATP = 3-phosphoshikimate + ADP + H(+) [RHEA:13121]
Step 6 of 7: 3-phosphoshikimate 1-carboxyvinyltransferase (EC 2.5.1.19). Genes: aroA (SAMN05660841_01457, A0A1T5CML6)
  3-phosphoshikimate + phosphoenolpyruvate = 5-O-(1-carboxyvinyl)-3-phosphoshikimate + phosphate [RHEA:21256]
Step 7 of 7: chorismate synthase (EC 4.2.3.5). Genes: aroC (SAMN05660841_01456, A0A1T5CMN9)
  5-O-(1-carboxyvinyl)-3-phosphoshikimate = chorismate + phosphate [RHEA:21020]

Pathway: chorismate biosynthesis (metabolic intermediate biosynthesis) in Sphingobacterium nematocida.
